AGORA2 Pantoea sp YR343: Fructose and mannose metabolism
Organism: Pantoea sp YR343
7 reactions and 9 genes.
Reactions are grouped by the subsystem they have in other AGORA2 strains.

reaction | equation | compartment | EC | gene rule | PMID
D-Fructose 1-Phosphate D-Glyceraldehyde-3-Phosphate-Lyase | D-Fructose 1-phosphate <-> Dihydroxyacetone phosphate + D-Glyceraldehyde | cytoplasm | 4.1.2.13 | PMI39_RS17205 | -
Rhamnulose-1-phosphate aldolase | L-Rhamnulose 1-phosphate <-> Dihydroxyacetone phosphate + (S)-lactaldehyde | cytoplasm | 4.1.2.19 | PMI39_RS19070 | -
mannitol-1-phosphate 5-dehydrogenase | D-Mannitol 1-phosphate + NAD+ <-> D-Fructose 6-phosphate + H+ + NADH | cytoplasm | 1.1.1.17 | PMI39_RS08205 | -
Mannose-6-Phosphate Isomerase | D-Mannose 6-phosphate <-> D-Fructose 6-phosphate | cytoplasm | 5.3.1.8 | PMI39_RS22720 or PMI39_RS01530 or PMI39_RS16370 | -
L-rhamnose isomerase | L-Rhamnose <-> L-Rhamnulose | cytoplasm | 5.3.1.14 | PMI39_RS19065 | -
rhamnulokinase | ATP + L-Rhamnulose -> ADP + H+ + L-Rhamnulose 1-phosphate | cytoplasm | 2.7.1.5 | PMI39_RS19060 | -
xylose isomerase | D-glucose <-> D-Fructose | cytoplasm | 5.3.1.5 | PMI39_RS09955 | -

Genes: PMI39_RS17205, PMI39_RS08205, PMI39_RS22720, PMI39_RS01530, PMI39_RS16370, PMI39_RS19065, PMI39_RS19060, PMI39_RS19070, PMI39_RS09955